Urea cycle in Mesorhizobium plurifarium

Class: Nitrogen metabolism. Proteins placed by automatic annotation (unreviewed entries).

Sub-pathway: L-ornithine and urea from L-arginine
Step 1 of 1: arginase (EC 3.5.3.1). Genes: arcB (MPL3356_70169, A0A090G9Q8)
  L-arginine + H2O = urea + L-ornithine [RHEA:20569]
